A KEGG organism pathway
Organism: Hydrogenophaga pseudoflava (Prokaryotes > Bacteria > Betaproteobacteria > Hydrogenophaga)
The steps and any description are KEGG's general ones. This genome's genes are matched to them by orthology.

[Reactions]
  Urea => CO2. Urea + H2O <=> CO2 + 2 Ammonia (R00131, EC 3.5.1.5). Catalysed by urease subunit alpha: ureC (HPF_05095); urease subunit beta: ureB (HPF_05105); urease subunit gamma: ureA (HPF_05115).
  Urea => Urea-1-carboxylate. ATP + Urea + HCO3- <=> ADP + Orthophosphate + Urea-1-carboxylate (R00774, EC 6.3.4.6). Catalysed by urea/guanidine carboxylase: cfiB (HPF_00280).
  Urea-1-carboxylate => CO2. Urea-1-carboxylate + H2O <=> 2 CO2 + 2 Ammonia (R00005, EC 3.5.1.54). Catalysed by allophanate hydrolase: atzF2 (HPF_00275).
  Urea => HCO3-. Urea + 2 H2O <=> HCO3- + 2 Ammonia (R13420, EC 3.5.1.5). Catalysed by urease subunit alpha: ureC; urease subunit beta: ureB; urease subunit gamma: ureA.
  Biuret => Urea-1-carboxylate. Biuret + H2O <=> Urea-1-carboxylate + Ammonia (R05563, EC 3.5.1.84). Catalysed by biuret amidohydrolase: rutB (HPF_00345).
  ATP + Guanidine + HCO3- <=> ADP + Orthophosphate + Carboxyguanidine (R13626, EC 6.3.4.26). Catalysed by urea/guanidine carboxylase: cfiB.
  Carboxyguanidine + H2O <=> Urea-1-carboxylate + Ammonia (R13628, EC 3.5.1.140). Catalysed by carboxyguanidine deiminase: HPF_00290; carboxyguanidine deiminase: HPF_00285.

Name of this pathway: Atrazine degradation - Hydrogenophaga pseudoflava
KEGG pathway hpse00791
Class: Metabolism > Xenobiotics biodegradation and metabolism
